One subsystem of AGORA2 Herbaspirillum huttiense 1147, a genome-scale metabolic model of Herbaspirillum huttiense 1147, version 2.01: 8 reactions and 12 genes.
Reactions are grouped by the subsystem they have in other AGORA2 strains.

1. acetyl-CoA C-acyltransferase (butanoyl-CoA) (r), EC 2.3.1.16
   Acetyl-CoA + Butanoyl-CoA <-> 3-Oxohexanoyl-CoA + CoA  (cytoplasm)
   Genes: Herbaspirillum_huttiense_1147__.RAST.CDS.2958 or Herbaspirillum_huttiense_1147__.RAST.CDS.3555 or Herbaspirillum_huttiense_1147__.RAST.CDS.1966 or Herbaspirillum_huttiense_1147__.RAST.CDS.2184 or Herbaspirillum_huttiense_1147__.RAST.CDS.4399 or Herbaspirillum_huttiense_1147__.RAST.CDS.3546 or Herbaspirillum_huttiense_1147__.RAST.CDS.4408 or Herbaspirillum_huttiense_1147__.RAST.CDS.3546 or Herbaspirillum_huttiense_1147__.RAST.CDS.4399 or Herbaspirillum_huttiense_1147__.RAST.CDS.3555 or Herbaspirillum_huttiense_1147__.RAST.CDS.2628 or Herbaspirillum_huttiense_1147__.RAST.CDS.1966 or Herbaspirillum_huttiense_1147__.RAST.CDS.2958
   MetaNetX MNXR343

2. acetyl-CoA C-acyltransferase (hexanoyl-CoA) (r), EC 2.3.1.16
   Acetyl-CoA + Hexanoyl-CoA (n-C6:0CoA) <-> 3-Oxooctanoyl-CoA + CoA  (cytoplasm)
   Genes: Herbaspirillum_huttiense_1147__.RAST.CDS.2958 or Herbaspirillum_huttiense_1147__.RAST.CDS.2184 or Herbaspirillum_huttiense_1147__.RAST.CDS.1966 or Herbaspirillum_huttiense_1147__.RAST.CDS.3555 or Herbaspirillum_huttiense_1147__.RAST.CDS.3546 or Herbaspirillum_huttiense_1147__.RAST.CDS.4399
   MetaNetX MNXR344

3. acetyl-CoA C-acyltransferase (octanoyl-CoA) (r), EC 2.3.1.16
   Acetyl-CoA + Octanoyl-CoA (n-C8:0CoA) <-> 3-Oxodecanoyl-CoA + CoA  (cytoplasm)
   Genes: Herbaspirillum_huttiense_1147__.RAST.CDS.2958 or Herbaspirillum_huttiense_1147__.RAST.CDS.3555 or Herbaspirillum_huttiense_1147__.RAST.CDS.2184 or Herbaspirillum_huttiense_1147__.RAST.CDS.1966 or Herbaspirillum_huttiense_1147__.RAST.CDS.4399 or Herbaspirillum_huttiense_1147__.RAST.CDS.3546
   MetaNetX MNXR345

4. acetyl-CoA C-acyltransferase (decanoyl-CoA) (r), EC 2.3.1.16
   Acetyl-CoA + Decanoyl-CoA (n-C10:0CoA) <-> 3-Oxododecanoyl-CoA + CoA  (cytoplasm)
   Genes: Herbaspirillum_huttiense_1147__.RAST.CDS.2958 or Herbaspirillum_huttiense_1147__.RAST.CDS.4399 or Herbaspirillum_huttiense_1147__.RAST.CDS.3546 or Herbaspirillum_huttiense_1147__.RAST.CDS.1966 or Herbaspirillum_huttiense_1147__.RAST.CDS.2184 or Herbaspirillum_huttiense_1147__.RAST.CDS.3555
   MetaNetX MNXR346

5. acetyl-CoA C-acyltransferase (dodecanoyl-CoA) (r), EC 2.3.1.16
   Acetyl-CoA + Dodecanoyl-CoA (n-C12:0CoA) <-> 3-Oxotetradecanoyl-CoA + CoA  (cytoplasm)
   Genes: Herbaspirillum_huttiense_1147__.RAST.CDS.4399 or Herbaspirillum_huttiense_1147__.RAST.CDS.3546 or Herbaspirillum_huttiense_1147__.RAST.CDS.1966 or Herbaspirillum_huttiense_1147__.RAST.CDS.2184 or Herbaspirillum_huttiense_1147__.RAST.CDS.3555 or Herbaspirillum_huttiense_1147__.RAST.CDS.2958
   MetaNetX MNXR347

6. acetyl-CoA C-acyltransferase (tetradecanoyl-CoA) (r), EC 2.3.1.16
   Acetyl-CoA + Tetradecanoyl-CoA (n-C14:0CoA) <-> 3-oxopalmitoyl-CoA(4-) + CoA  (cytoplasm)
   Genes: Herbaspirillum_huttiense_1147__.RAST.CDS.2958 or Herbaspirillum_huttiense_1147__.RAST.CDS.1966 or Herbaspirillum_huttiense_1147__.RAST.CDS.2184 or Herbaspirillum_huttiense_1147__.RAST.CDS.3555 or Herbaspirillum_huttiense_1147__.RAST.CDS.3546 or Herbaspirillum_huttiense_1147__.RAST.CDS.4399
   MetaNetX MNXR348

7. Acetyl Coenzyme A Acp Transacylase, EC 2.3.1.38
   acyl carrier protein + Acetyl-CoA <-> Acetyl-ACP + CoA  (cytoplasm)
   Genes: Herbaspirillum_huttiense_1147__.RAST.CDS.1068 and Herbaspirillum_huttiense_1147__.RAST.CDS.1064
   MetaNetX MNXR35617

8. Malonyl Coenzyme A-Acp Transacylase, EC 2.3.1.85
   acyl carrier protein + Malonyl-CoA <-> CoA + Malonyl-[acyl-carrier protein]  (cytoplasm)
   Genes: Herbaspirillum_huttiense_1147__.RAST.CDS.1067 or Herbaspirillum_huttiense_1147__.RAST.CDS.182
   MetaNetX MNXR35619

Subsystem: Fatty acid oxidation